Organism: Rattus norvegicus (translated from human by orthology)
Evidence: text mining, prediction, high-throughput screens or automatic expansion of pathway diagrams; not curated as such by hand

Text-mined or predicted regulation:
1. Transcription factors without a cited paper, each regulates transcription of [this gene product]: A0A8I5ZMQ8, A6IHU9, E2f4, Foxa1, Gata3, Hnf4a, Mitf, Runx1, Tfap2c, Tp53 [PAZAR, DoRothEA confidence D]; A6HL66 [ReMap, DoRothEA confidence D]

Target: Slc16a10
Identifier: Q91Y77
Protein name: Monocarboxylate transporter 10